Organism: Actibacterium naphthalenivorans. Proteins placed by automatic annotation (unreviewed entries).

Member: lipid IVA 3-deoxy-D-manno-octulosonic acid transferase (EC 2.4.99.12). Genes: GGR17_000331 (A0A840C633), GGR17_001583 (A0A840CCJ2)
  lipid IVA (E. coli) + CMP-3-deoxy-beta-D-manno-octulosonate = alpha-Kdo-(2->6)-lipid IVA (E. coli) + CMP + H(+) [RHEA:28066]

Pathway: LPS core biosynthesis (bacterial outer membrane biogenesis) in Actibacterium naphthalenivorans.
